One subsystem of 16bestgem Chordaria linearis, a genome-scale metabolic model of Chordaria linearis: 5 reactions and 7 genes.

reaction | equation | compartment | EC | gene rule | PMID
RXN-20396 | stearoyl-CoA + L-serine + H+ -> C20 3-dehydrosphinganine + CO2 + coenzyme A | cytosol | - | (C_linearis_contig69_14199_1) or (C_linearis_contig20_5090_1) or (C_linearis_contig12_1852_1) | -
RXN-12642 | C20 3-dehydrosphinganine + NADPH + H+ -> C20 sphinganine + NADP+ | cytosol | - | (C_linearis_contig13_2208_1) or (C_linearis_contig2_4739_1) | -
inositol phosphoceramide synthase | a 1-phosphatidyl-1D-myo-inositol + a very-long-chain (2'R)-2'-hydroxy-phytoceramide -> a 1,2-diacyl-sn-glycerol + (4R)-4-hydroxy-N-[(2R)-2-hydroxy-very-long-chain-acyl]-1-O-[(1D-myo-inositol-1-O-yl)hydroxyphosphoryl]sphinganine | cytosol | - | C_linearis_contig57_12693_1 and C_linearis_contig4_9750_1 | -
Palmitoyl-CoA:L-serine C-palmitoyltransferase (decarboxylating) | palmitoyl-CoA + L-serine + H+ -> 3-dehydrosphinganine + CO2 + coenzyme A | cytosol | - | (C_linearis_contig20_5090_1) or (C_linearis_contig69_14199_1) or (C_linearis_contig12_1852_1) | -
Sphinganine:NADP+ 3-oxidoreductase | 3-dehydrosphinganine + NADPH + H+ -> sphinganine + NADP+ | cytosol | - | (C_linearis_contig2_4739_1) or (C_linearis_contig13_2208_1) | -

Subsystem: sphingolipid biosynthesis (yeast)